# RNA biosynthesis > RNA polymerase II-dependent transcription > transcription initiation > TFIIh basal transcription factor complex > core module > component TFB4

Organism: Glycine max
Source: MapMan bin assignment (MapMan store resource 533)

Genes assigned to this bin (2):
- LOC100810574 (general transcription and DNA repair factor IIH subunit TFB4)
- LOC100776751 (general transcription factor IIH subunit 3-like)

Identifier: 15.3.3.5.1.6
Parent bin: RNA biosynthesis > RNA polymerase II-dependent transcription > transcription initiation > TFIIh basal transcription factor complex > core module
